Pyruvate fermentation in Mumia zhuanghuii

Class: Fermentation. Proteins placed by automatic annotation (unreviewed entries).

Sub-pathway: formate from pyruvate
Step 1 of 1: formate C-acetyltransferase (EC 2.3.1.54). Genes: pflB (FHE65_13315, A0A5C4MKY4)
  formate + acetyl-CoA = pyruvate + CoA [RHEA:11844]
